Regulon: Eucgr.H00105 targets (part 2 of 2)
Species: Eucalyptus grandis
Database: PlantRegMap
Method: promoter scan with the factor's binding motif, no further support

Genes with the motif in their promoter, continued:
Eucgr.F04135, Eucgr.F04149, Eucgr.F04163, Eucgr.F04186, Eucgr.F04194, Eucgr.F04198, Eucgr.F04206, Eucgr.F04230, Eucgr.F04235, Eucgr.F04270, Eucgr.F04274, Eucgr.F04276, Eucgr.F04288, Eucgr.F04290, Eucgr.F04318, Eucgr.F04319, Eucgr.F04377, Eucgr.F04386, Eucgr.F04399, Eucgr.F04425, Eucgr.F04452, Eucgr.F04460, Eucgr.F04467, Eucgr.F04468, Eucgr.F04478,
Eucgr.G00002, Eucgr.G00036, Eucgr.G00044, Eucgr.G00052, Eucgr.G00060, Eucgr.G00067, Eucgr.G00094, Eucgr.G00095, Eucgr.G00126, Eucgr.G00137, Eucgr.G00150, Eucgr.G00180, Eucgr.G00196, Eucgr.G00279, Eucgr.G00293, Eucgr.G00300, Eucgr.G00313, Eucgr.G00316, Eucgr.G00354, Eucgr.G00360, Eucgr.G00386, Eucgr.G00391, Eucgr.G00393, Eucgr.G00396, Eucgr.G00438,
Eucgr.G00440, Eucgr.G00443, Eucgr.G00447, Eucgr.G00483, Eucgr.G00488, Eucgr.G00510, Eucgr.G00513, Eucgr.G00518, Eucgr.G00530, Eucgr.G00531, Eucgr.G00544, Eucgr.G00548, Eucgr.G00560, Eucgr.G00561, Eucgr.G00562, Eucgr.G00563, Eucgr.G00613, Eucgr.G00635, Eucgr.G00636, Eucgr.G00639, Eucgr.G00640, Eucgr.G00647, Eucgr.G00656, Eucgr.G00664, Eucgr.G00674,
Eucgr.G00679, Eucgr.G00681, Eucgr.G00707, Eucgr.G00721, Eucgr.G00729, Eucgr.G00738, Eucgr.G00759, Eucgr.G00764, Eucgr.G00797, Eucgr.G00804, Eucgr.G00838, Eucgr.G00842, Eucgr.G00870, Eucgr.G00873, Eucgr.G00890, Eucgr.G00932, Eucgr.G00936, Eucgr.G00973, Eucgr.G00975, Eucgr.G00980, Eucgr.G00982, Eucgr.G00992, Eucgr.G00993, Eucgr.G01020, Eucgr.G01042,
Eucgr.G01043, Eucgr.G01091, Eucgr.G01092, Eucgr.G01100, Eucgr.G01101, Eucgr.G01108, Eucgr.G01129, Eucgr.G01130, Eucgr.G01142, Eucgr.G01161, Eucgr.G01163, Eucgr.G01197, Eucgr.G01198, Eucgr.G01221, Eucgr.G01231, Eucgr.G01236, Eucgr.G01239, Eucgr.G01240, Eucgr.G01242, Eucgr.G01247, Eucgr.G01261, Eucgr.G01271, Eucgr.G01299, Eucgr.G01323, Eucgr.G01338,
Eucgr.G01362, Eucgr.G01363, Eucgr.G01411, Eucgr.G01416, Eucgr.G01418, Eucgr.G01443, Eucgr.G01468, Eucgr.G01504, Eucgr.G01544, Eucgr.G01566, Eucgr.G01567, Eucgr.G01602, Eucgr.G01605, Eucgr.G01609, Eucgr.G01683, Eucgr.G01688, Eucgr.G01717, Eucgr.G01732, Eucgr.G01741, Eucgr.G01748, Eucgr.G01786, Eucgr.G01787, Eucgr.G01793, Eucgr.G01801, Eucgr.G01803,
Eucgr.G01807, Eucgr.G01835, Eucgr.G01868, Eucgr.G01869, Eucgr.G01872, Eucgr.G01873, Eucgr.G01875, Eucgr.G01876, Eucgr.G01938, Eucgr.G01954, Eucgr.G01961, Eucgr.G01975, Eucgr.G01991, Eucgr.G01992, Eucgr.G01999, Eucgr.G02000, Eucgr.G02009, Eucgr.G02010, Eucgr.G02039, Eucgr.G02049, Eucgr.G02050, Eucgr.G02060, Eucgr.G02078, Eucgr.G02094, Eucgr.G02108,
Eucgr.G02109, Eucgr.G02126, Eucgr.G02133, Eucgr.G02159, Eucgr.G02163, Eucgr.G02195, Eucgr.G02200, Eucgr.G02223, Eucgr.G02228, Eucgr.G02230, Eucgr.G02238, Eucgr.G02254, Eucgr.G02260, Eucgr.G02287, Eucgr.G02289, Eucgr.G02319, Eucgr.G02346, Eucgr.G02351, Eucgr.G02378, Eucgr.G02415, Eucgr.G02434, Eucgr.G02439, Eucgr.G02471, Eucgr.G02472, Eucgr.G02473,
Eucgr.G02476, Eucgr.G02485, Eucgr.G02486, Eucgr.G02491, Eucgr.G02496, Eucgr.G02521, Eucgr.G02529, Eucgr.G02549, Eucgr.G02574, Eucgr.G02590, Eucgr.G02601, Eucgr.G02615, Eucgr.G02618, Eucgr.G02641, Eucgr.G02642, Eucgr.G02660, Eucgr.G02667, Eucgr.G02679, Eucgr.G02682, Eucgr.G02692, Eucgr.G02693, Eucgr.G02698, Eucgr.G02699, Eucgr.G02711, Eucgr.G02713,
Eucgr.G02720, Eucgr.G02721, Eucgr.G02723, Eucgr.G02725, Eucgr.G02736, Eucgr.G02754, Eucgr.G02756, Eucgr.G02766, Eucgr.G02772, Eucgr.G02773, Eucgr.G02778, Eucgr.G02787, Eucgr.G02798, Eucgr.G02802, Eucgr.G02813, Eucgr.G02824, Eucgr.G02825, Eucgr.G02829, Eucgr.G02841, Eucgr.G02842, Eucgr.G02845, Eucgr.G02866, Eucgr.G02881, Eucgr.G02885, Eucgr.G02935,
Eucgr.G02940, Eucgr.G02944, Eucgr.G02969, Eucgr.G02982, Eucgr.G02999, Eucgr.G03001, Eucgr.G03023, Eucgr.G03030, Eucgr.G03040, Eucgr.G03069, Eucgr.G03072, Eucgr.G03090, Eucgr.G03113, Eucgr.G03116, Eucgr.G03125, Eucgr.G03146, Eucgr.G03152, Eucgr.G03162, Eucgr.G03173, Eucgr.G03175, Eucgr.G03188, Eucgr.G03192, Eucgr.G03196, Eucgr.G03197, Eucgr.G03202,
Eucgr.G03212, Eucgr.G03250, Eucgr.G03254, Eucgr.G03257, Eucgr.G03267, Eucgr.G03283, Eucgr.G03316, Eucgr.G03321, Eucgr.G03330, Eucgr.G03357, Eucgr.G03362, Eucgr.G03365, Eucgr.G03374, Eucgr.G03385, Eucgr.G03396, Eucgr.G03399, Eucgr.G03400, Eucgr.H00004, Eucgr.H00046, Eucgr.H00052, Eucgr.H00060, Eucgr.H00066, Eucgr.H00072, Eucgr.H00075, Eucgr.H00090,
Eucgr.H00099, Eucgr.H00103, Eucgr.H00106, Eucgr.H00123, Eucgr.H00126, Eucgr.H00128, Eucgr.H00136, Eucgr.H00163, Eucgr.H00165, Eucgr.H00173, Eucgr.H00194, Eucgr.H00195, Eucgr.H00212, Eucgr.H00214, Eucgr.H00239, Eucgr.H00252, Eucgr.H00253, Eucgr.H00288, Eucgr.H00331, Eucgr.H00337, Eucgr.H00360, Eucgr.H00372, Eucgr.H00373, Eucgr.H00374, Eucgr.H00400,
Eucgr.H00410, Eucgr.H00427, Eucgr.H00442, Eucgr.H00446, Eucgr.H00474, Eucgr.H00477, Eucgr.H00483, Eucgr.H00489, Eucgr.H00494, Eucgr.H00502, Eucgr.H00506, Eucgr.H00507, Eucgr.H00532, Eucgr.H00535, Eucgr.H00548, Eucgr.H00551, Eucgr.H00563, Eucgr.H00572, Eucgr.H00587, Eucgr.H00591, Eucgr.H00592, Eucgr.H00608, Eucgr.H00620, Eucgr.H00622, Eucgr.H00675,
Eucgr.H00689, Eucgr.H00722, Eucgr.H00727, Eucgr.H00731, Eucgr.H00734, Eucgr.H00749, Eucgr.H00752, Eucgr.H00755, Eucgr.H00773, Eucgr.H00788, Eucgr.H00794, Eucgr.H00799, Eucgr.H00812, Eucgr.H00823, Eucgr.H00829, Eucgr.H00845, Eucgr.H00861, Eucgr.H00871, Eucgr.H00873, Eucgr.H00875, Eucgr.H00884, Eucgr.H00885, Eucgr.H00892, Eucgr.H00910, Eucgr.H00971,
Eucgr.H00972, Eucgr.H00993, Eucgr.H00995, Eucgr.H00998, Eucgr.H01000, Eucgr.H01012, Eucgr.H01015, Eucgr.H01079, Eucgr.H01089, Eucgr.H01091, Eucgr.H01092, Eucgr.H01093, Eucgr.H01100, Eucgr.H01101, Eucgr.H01111, Eucgr.H01119, Eucgr.H01121, Eucgr.H01122, Eucgr.H01123, Eucgr.H01138, Eucgr.H01140, Eucgr.H01167, Eucgr.H01187, Eucgr.H01188, Eucgr.H01196,
Eucgr.H01211, Eucgr.H01218, Eucgr.H01224, Eucgr.H01227, Eucgr.H01244, Eucgr.H01269, Eucgr.H01294, Eucgr.H01302, Eucgr.H01345, Eucgr.H01351, Eucgr.H01358, Eucgr.H01390, Eucgr.H01412, Eucgr.H01425, Eucgr.H01440, Eucgr.H01463, Eucgr.H01512, Eucgr.H01513, Eucgr.H01514, Eucgr.H01518, Eucgr.H01542, Eucgr.H01546, Eucgr.H01562, Eucgr.H01569, Eucgr.H01605,
Eucgr.H01610, Eucgr.H01613, Eucgr.H01615, Eucgr.H01629, Eucgr.H01631, Eucgr.H01642, Eucgr.H01646, Eucgr.H01652, Eucgr.H01680, Eucgr.H01687, Eucgr.H01711, Eucgr.H01728, Eucgr.H01736, Eucgr.H01752, Eucgr.H01754, Eucgr.H01763, Eucgr.H01774, Eucgr.H01789, Eucgr.H01827, Eucgr.H01871, Eucgr.H01872, Eucgr.H01873, Eucgr.H01875, Eucgr.H01881, Eucgr.H01886,
Eucgr.H01931, Eucgr.H01953, Eucgr.H01971, Eucgr.H01974, Eucgr.H01997, Eucgr.H02006, Eucgr.H02008, Eucgr.H02010, Eucgr.H02022, Eucgr.H02089, Eucgr.H02092, Eucgr.H02094, Eucgr.H02102, Eucgr.H02116, Eucgr.H02177, Eucgr.H02207, Eucgr.H02213, Eucgr.H02219, Eucgr.H02246, Eucgr.H02267, Eucgr.H02292, Eucgr.H02298, Eucgr.H02305, Eucgr.H02306, Eucgr.H02338,
Eucgr.H02339, Eucgr.H02383, Eucgr.H02386, Eucgr.H02409, Eucgr.H02410, Eucgr.H02434, Eucgr.H02470, Eucgr.H02471, Eucgr.H02478, Eucgr.H02481, Eucgr.H02486, Eucgr.H02498, Eucgr.H02500, Eucgr.H02501, Eucgr.H02514, Eucgr.H02531, Eucgr.H02535, Eucgr.H02537, Eucgr.H02547, Eucgr.H02550, Eucgr.H02551, Eucgr.H02608, Eucgr.H02633, Eucgr.H02679, Eucgr.H02680,
Eucgr.H02730, Eucgr.H02748, Eucgr.H02774, Eucgr.H02775, Eucgr.H02782, Eucgr.H02788, Eucgr.H02796, Eucgr.H02807, Eucgr.H02830, Eucgr.H02846, Eucgr.H02852, Eucgr.H02874, Eucgr.H02900, Eucgr.H02913, Eucgr.H02914, Eucgr.H02917, Eucgr.H02949, Eucgr.H02976, Eucgr.H03017, Eucgr.H03020, Eucgr.H03028, Eucgr.H03058, Eucgr.H03087, Eucgr.H03088, Eucgr.H03130,
Eucgr.H03139, Eucgr.H03157, Eucgr.H03197, Eucgr.H03203, Eucgr.H03225, Eucgr.H03228, Eucgr.H03277, Eucgr.H03279, Eucgr.H03285, Eucgr.H03288, Eucgr.H03321, Eucgr.H03331, Eucgr.H03336, Eucgr.H03341, Eucgr.H03362, Eucgr.H03385, Eucgr.H03403, Eucgr.H03405, Eucgr.H03408, Eucgr.H03415, Eucgr.H03420, Eucgr.H03444, Eucgr.H03445, Eucgr.H03452, Eucgr.H03511,
Eucgr.H03517, Eucgr.H03520, Eucgr.H03536, Eucgr.H03552, Eucgr.H03553, Eucgr.H03558, Eucgr.H03574, Eucgr.H03575, Eucgr.H03652, Eucgr.H03667, Eucgr.H03672, Eucgr.H03686, Eucgr.H03764, Eucgr.H03770, Eucgr.H03856, Eucgr.H03862, Eucgr.H03879, Eucgr.H03887, Eucgr.H03902, Eucgr.H03936, Eucgr.H03968, Eucgr.H03991, Eucgr.H04001, Eucgr.H04002, Eucgr.H04003,
Eucgr.H04007, Eucgr.H04010, Eucgr.H04012, Eucgr.H04013, Eucgr.H04018, Eucgr.H04024, Eucgr.H04033, Eucgr.H04038, Eucgr.H04041, Eucgr.H04046, Eucgr.H04047, Eucgr.H04052, Eucgr.H04069, Eucgr.H04075, Eucgr.H04078, Eucgr.H04081, Eucgr.H04089, Eucgr.H04102, Eucgr.H04108, Eucgr.H04111, Eucgr.H04113, Eucgr.H04136, Eucgr.H04138, Eucgr.H04146, Eucgr.H04166,
Eucgr.H04168, Eucgr.H04173, Eucgr.H04198, Eucgr.H04208, Eucgr.H04213, Eucgr.H04217, Eucgr.H04228, Eucgr.H04231, Eucgr.H04253, Eucgr.H04304, Eucgr.H04332, Eucgr.H04342, Eucgr.H04362, Eucgr.H04377, Eucgr.H04378, Eucgr.H04380, Eucgr.H04386, Eucgr.H04431, Eucgr.H04432, Eucgr.H04434, Eucgr.H04436, Eucgr.H04444, Eucgr.H04445, Eucgr.H04448, Eucgr.H04468,
Eucgr.H04469, Eucgr.H04471, Eucgr.H04473, Eucgr.H04497, Eucgr.H04548, Eucgr.H04568, Eucgr.H04635, Eucgr.H04659, Eucgr.H04661, Eucgr.H04665, Eucgr.H04675, Eucgr.H04676, Eucgr.H04677, Eucgr.H04681, Eucgr.H04687, Eucgr.H04696, Eucgr.H04698, Eucgr.H04712, Eucgr.H04721, Eucgr.H04722, Eucgr.H04733, Eucgr.H04737, Eucgr.H04738, Eucgr.H04742, Eucgr.H04746,
Eucgr.H04752, Eucgr.H04768, Eucgr.H04779, Eucgr.H04781, Eucgr.H04799, Eucgr.H04813, Eucgr.H04825, Eucgr.H04828, Eucgr.H04838, Eucgr.H04880, Eucgr.H04888, Eucgr.H04897, Eucgr.H04906, Eucgr.H04909, Eucgr.H04910, Eucgr.H04911, Eucgr.H04916, Eucgr.H04925, Eucgr.H04946, Eucgr.H04953, Eucgr.H04955, Eucgr.H04958, Eucgr.H04963, Eucgr.H04983, Eucgr.H04993,
Eucgr.H05015, Eucgr.H05051, Eucgr.H05054, Eucgr.H05064, Eucgr.H05065, Eucgr.H05067, Eucgr.H05090, Eucgr.H05101, Eucgr.H05104, Eucgr.H05108, Eucgr.H05110, Eucgr.H05116, Eucgr.H05117, Eucgr.I00020, Eucgr.I00046, Eucgr.I00054, Eucgr.I00083, Eucgr.I00084, Eucgr.I00088, Eucgr.I00093, Eucgr.I00179, Eucgr.I00201, Eucgr.I00203, Eucgr.I00204, Eucgr.I00208,
Eucgr.I00214, Eucgr.I00216, Eucgr.I00220, Eucgr.I00262, Eucgr.I00264, Eucgr.I00265, Eucgr.I00278, Eucgr.I00290, Eucgr.I00327, Eucgr.I00334, Eucgr.I00335, Eucgr.I00339, Eucgr.I00373, Eucgr.I00379, Eucgr.I00381, Eucgr.I00410, Eucgr.I00432, Eucgr.I00447, Eucgr.I00448, Eucgr.I00449, Eucgr.I00454, Eucgr.I00476, Eucgr.I00494, Eucgr.I00520, Eucgr.I00521,
Eucgr.I00534, Eucgr.I00571, Eucgr.I00572, Eucgr.I00573, Eucgr.I00598, Eucgr.I00602, Eucgr.I00628, Eucgr.I00673, Eucgr.I00692, Eucgr.I00715, Eucgr.I00741, Eucgr.I00762, Eucgr.I00805, Eucgr.I00807, Eucgr.I00808, Eucgr.I00842, Eucgr.I00855, Eucgr.I00880, Eucgr.I00921, Eucgr.I00924, Eucgr.I00948, Eucgr.I00949, Eucgr.I00955, Eucgr.I00974, Eucgr.I00977,
Eucgr.I00992, Eucgr.I01018, Eucgr.I01022, Eucgr.I01025, Eucgr.I01026, Eucgr.I01047, Eucgr.I01048, Eucgr.I01065, Eucgr.I01074, Eucgr.I01088, Eucgr.I01102, Eucgr.I01113, Eucgr.I01115, Eucgr.I01128, Eucgr.I01130, Eucgr.I01142, Eucgr.I01155, Eucgr.I01156, Eucgr.I01161, Eucgr.I01169, Eucgr.I01176, Eucgr.I01181, Eucgr.I01182, Eucgr.I01187, Eucgr.I01191,
Eucgr.I01194, Eucgr.I01195, Eucgr.I01200, Eucgr.I01203, Eucgr.I01209, Eucgr.I01234, Eucgr.I01241, Eucgr.I01253, Eucgr.I01262, Eucgr.I01267, Eucgr.I01289, Eucgr.I01297, Eucgr.I01308, Eucgr.I01338, Eucgr.I01362, Eucgr.I01383, Eucgr.I01390, Eucgr.I01408, Eucgr.I01429, Eucgr.I01455, Eucgr.I01474, Eucgr.I01475, Eucgr.I01511, Eucgr.I01515, Eucgr.I01523,
Eucgr.I01531, Eucgr.I01544, Eucgr.I01574, Eucgr.I01575, Eucgr.I01604, Eucgr.I01615, Eucgr.I01638, Eucgr.I01645, Eucgr.I01659, Eucgr.I01665, Eucgr.I01672, Eucgr.I01690, Eucgr.I01696, Eucgr.I01714, Eucgr.I01716, Eucgr.I01723, Eucgr.I01724, Eucgr.I01738, Eucgr.I01751, Eucgr.I01765, Eucgr.I01796, Eucgr.I01832, Eucgr.I01874, Eucgr.I01877, Eucgr.I01886,
Eucgr.I01889, Eucgr.I01897, Eucgr.I01906, Eucgr.I01912, Eucgr.I01932, Eucgr.I01934, Eucgr.I01958, Eucgr.I01959, Eucgr.I01963, Eucgr.I01969, Eucgr.I01970, Eucgr.I01981, Eucgr.I01994, Eucgr.I01995, Eucgr.I01996, Eucgr.I02002, Eucgr.I02004, Eucgr.I02026, Eucgr.I02054, Eucgr.I02057, Eucgr.I02060, Eucgr.I02064, Eucgr.I02065, Eucgr.I02096, Eucgr.I02115,
Eucgr.I02135, Eucgr.I02144, Eucgr.I02217, Eucgr.I02231, Eucgr.I02284, Eucgr.I02304, Eucgr.I02307, Eucgr.I02339, Eucgr.I02344, Eucgr.I02347, Eucgr.I02348, Eucgr.I02349, Eucgr.I02358, Eucgr.I02360, Eucgr.I02383, Eucgr.I02386, Eucgr.I02389, Eucgr.I02390, Eucgr.I02400, Eucgr.I02415, Eucgr.I02439, Eucgr.I02445, Eucgr.I02446, Eucgr.I02453, Eucgr.I02456,
Eucgr.I02458, Eucgr.I02459, Eucgr.I02464, Eucgr.I02476, Eucgr.I02492, Eucgr.I02507, Eucgr.I02568, Eucgr.I02587, Eucgr.I02609, Eucgr.I02620, Eucgr.I02627, Eucgr.I02630, Eucgr.I02631, Eucgr.I02657, Eucgr.I02662, Eucgr.I02675, Eucgr.I02693, Eucgr.I02695, Eucgr.I02701, Eucgr.I02702, Eucgr.I02705, Eucgr.I02713, Eucgr.I02716, Eucgr.I02732, Eucgr.I02740,
Eucgr.I02747, Eucgr.I02759, Eucgr.I02764, Eucgr.I02774, Eucgr.I02776, Eucgr.I02780, Eucgr.I02790, Eucgr.I02795, Eucgr.I02798, Eucgr.I02799, Eucgr.I02801, Eucgr.I02805, Eucgr.J00007, Eucgr.J00014, Eucgr.J00034, Eucgr.J00051, Eucgr.J00066, Eucgr.J00069, Eucgr.J00096, Eucgr.J00097, Eucgr.J00152, Eucgr.J00156, Eucgr.J00163, Eucgr.J00171, Eucgr.J00174,
Eucgr.J00189, Eucgr.J00203, Eucgr.J00207, Eucgr.J00230, Eucgr.J00248, Eucgr.J00262, Eucgr.J00283, Eucgr.J00290, Eucgr.J00293, Eucgr.J00294, Eucgr.J00312, Eucgr.J00318, Eucgr.J00325, Eucgr.J00326, Eucgr.J00381, Eucgr.J00383, Eucgr.J00384, Eucgr.J00386, Eucgr.J00398, Eucgr.J00404, Eucgr.J00414, Eucgr.J00417, Eucgr.J00428, Eucgr.J00429, Eucgr.J00459,
Eucgr.J00460, Eucgr.J00472, Eucgr.J00486, Eucgr.J00501, Eucgr.J00502, Eucgr.J00504, Eucgr.J00531, Eucgr.J00557, Eucgr.J00559, Eucgr.J00563, Eucgr.J00578, Eucgr.J00615, Eucgr.J00631, Eucgr.J00637, Eucgr.J00641, Eucgr.J00651, Eucgr.J00680, Eucgr.J00686, Eucgr.J00734, Eucgr.J00737, Eucgr.J00741, Eucgr.J00747, Eucgr.J00807, Eucgr.J00809, Eucgr.J00819,
Eucgr.J00824, Eucgr.J00832, Eucgr.J00833, Eucgr.J00838, Eucgr.J00844, Eucgr.J00860, Eucgr.J00876, Eucgr.J00883, Eucgr.J00908, Eucgr.J00931, Eucgr.J00943, Eucgr.J00964, Eucgr.J00966, Eucgr.J00973, Eucgr.J00986, Eucgr.J01000, Eucgr.J01011, Eucgr.J01029, Eucgr.J01034, Eucgr.J01038, Eucgr.J01041, Eucgr.J01049, Eucgr.J01050, Eucgr.J01054, Eucgr.J01061,
Eucgr.J01076, Eucgr.J01087, Eucgr.J01104, Eucgr.J01115, Eucgr.J01126, Eucgr.J01140, Eucgr.J01155, Eucgr.J01172, Eucgr.J01173, Eucgr.J01181, Eucgr.J01189, Eucgr.J01209, Eucgr.J01261, Eucgr.J01262, Eucgr.J01278, Eucgr.J01289, Eucgr.J01341, Eucgr.J01342, Eucgr.J01368, Eucgr.J01375, Eucgr.J01419, Eucgr.J01435, Eucgr.J01448, Eucgr.J01449, Eucgr.J01469,
Eucgr.J01480, Eucgr.J01489, Eucgr.J01500, Eucgr.J01503, Eucgr.J01504, Eucgr.J01547, Eucgr.J01564, Eucgr.J01567, Eucgr.J01608, Eucgr.J01621, Eucgr.J01637, Eucgr.J01643, Eucgr.J01649, Eucgr.J01660, Eucgr.J01676, Eucgr.J01689, Eucgr.J01700, Eucgr.J01710, Eucgr.J01714, Eucgr.J01722, Eucgr.J01747, Eucgr.J01755, Eucgr.J01757, Eucgr.J01762, Eucgr.J01764,
Eucgr.J01766, Eucgr.J01778, Eucgr.J01832, Eucgr.J01844, Eucgr.J01846, Eucgr.J01851, Eucgr.J01852, Eucgr.J01854, Eucgr.J01856, Eucgr.J01863, Eucgr.J01864, Eucgr.J01877, Eucgr.J01882, Eucgr.J01908, Eucgr.J01909, Eucgr.J01936, Eucgr.J01937, Eucgr.J01938, Eucgr.J01939, Eucgr.J01942, Eucgr.J01987, Eucgr.J01988, Eucgr.J01993, Eucgr.J02002, Eucgr.J02036,
Eucgr.J02053, Eucgr.J02083, Eucgr.J02090, Eucgr.J02122, Eucgr.J02123, Eucgr.J02126, Eucgr.J02131, Eucgr.J02150, Eucgr.J02179, Eucgr.J02181, Eucgr.J02184, Eucgr.J02208, Eucgr.J02259, Eucgr.J02271, Eucgr.J02292, Eucgr.J02313, Eucgr.J02318, Eucgr.J02353, Eucgr.J02379, Eucgr.J02388, Eucgr.J02403, Eucgr.J02471, Eucgr.J02482, Eucgr.J02501, Eucgr.J02509,
Eucgr.J02514, Eucgr.J02540, Eucgr.J02544, Eucgr.J02546, Eucgr.J02563, Eucgr.J02570, Eucgr.J02589, Eucgr.J02662, Eucgr.J02725, Eucgr.J02760, Eucgr.J02771, Eucgr.J02805, Eucgr.J02822, Eucgr.J02842, Eucgr.J02850, Eucgr.J02851, Eucgr.J02878, Eucgr.J02879, Eucgr.J02895, Eucgr.J02900, Eucgr.J02947, Eucgr.J02950, Eucgr.J02960, Eucgr.J02978, Eucgr.J02986,
Eucgr.J02996, Eucgr.J02999, Eucgr.J03011, Eucgr.J03024, Eucgr.J03037, Eucgr.J03041, Eucgr.J03083, Eucgr.J03109, Eucgr.J03141, Eucgr.J03143, Eucgr.J03155, Eucgr.J03156, Eucgr.J03158, Eucgr.J03176, Eucgr.J03178, Eucgr.J03188, Eucgr.J03189, Eucgr.J03190, Eucgr.J03198, Eucgr.J03199, Eucgr.K00022, Eucgr.K00046, Eucgr.K00047, Eucgr.K00052, Eucgr.K00054,
Eucgr.K00059, Eucgr.K00068, Eucgr.K00071, Eucgr.K00072, Eucgr.K00087, Eucgr.K00092, Eucgr.K00101, Eucgr.K00108, Eucgr.K00114, Eucgr.K00117, Eucgr.K00136, Eucgr.K00154, Eucgr.K00183, Eucgr.K00210, Eucgr.K00230, Eucgr.K00232, Eucgr.K00263, Eucgr.K00299, Eucgr.K00313, Eucgr.K00326, Eucgr.K00356, Eucgr.K00372, Eucgr.K00382, Eucgr.K00390, Eucgr.K00406,
Eucgr.K00454, Eucgr.K00477, Eucgr.K00540, Eucgr.K00541, Eucgr.K00558, Eucgr.K00574, Eucgr.K00578, Eucgr.K00649, Eucgr.K00655, Eucgr.K00656, Eucgr.K00667, Eucgr.K00669, Eucgr.K00701, Eucgr.K00711, Eucgr.K00726, Eucgr.K00737, Eucgr.K00757, Eucgr.K00758, Eucgr.K00777, Eucgr.K00806, Eucgr.K00808, Eucgr.K00871, Eucgr.K00882, Eucgr.K00892, Eucgr.K00895,
Eucgr.K00896, Eucgr.K00911, Eucgr.K00914, Eucgr.K00947, Eucgr.K00971, Eucgr.K00981, Eucgr.K00984, Eucgr.K00985, Eucgr.K00991, Eucgr.K01035, Eucgr.K01046, Eucgr.K01047, Eucgr.K01057, Eucgr.K01058, Eucgr.K01067, Eucgr.K01074, Eucgr.K01098, Eucgr.K01124, Eucgr.K01126, Eucgr.K01138, Eucgr.K01139, Eucgr.K01199, Eucgr.K01224, Eucgr.K01229, Eucgr.K01230,
Eucgr.K01233, Eucgr.K01234, Eucgr.K01236, Eucgr.K01237, Eucgr.K01247, Eucgr.K01275, Eucgr.K01288, Eucgr.K01290, Eucgr.K01299, Eucgr.K01304, Eucgr.K01320, Eucgr.K01329, Eucgr.K01344, Eucgr.K01351, Eucgr.K01353, Eucgr.K01354, Eucgr.K01358, Eucgr.K01364, Eucgr.K01377, Eucgr.K01388, Eucgr.K01397, Eucgr.K01411, Eucgr.K01454, Eucgr.K01480, Eucgr.K01496,
Eucgr.K01504, Eucgr.K01537, Eucgr.K01546, Eucgr.K01554, Eucgr.K01585, Eucgr.K01588, Eucgr.K01604, Eucgr.K01634, Eucgr.K01635, Eucgr.K01646, Eucgr.K01651, Eucgr.K01669, Eucgr.K01691, Eucgr.K01723, Eucgr.K01734, Eucgr.K01740, Eucgr.K01816, Eucgr.K01826, Eucgr.K01840, Eucgr.K01860, Eucgr.K01883, Eucgr.K01888, Eucgr.K01904, Eucgr.K01910, Eucgr.K01914,
Eucgr.K01934, Eucgr.K01948, Eucgr.K01951, Eucgr.K01958, Eucgr.K02030, Eucgr.K02032, Eucgr.K02056, Eucgr.K02070, Eucgr.K02083, Eucgr.K02094, Eucgr.K02163, Eucgr.K02174, Eucgr.K02179, Eucgr.K02184, Eucgr.K02190, Eucgr.K02191, Eucgr.K02213, Eucgr.K02221, Eucgr.K02228, Eucgr.K02242, Eucgr.K02251, Eucgr.K02271, Eucgr.K02285, Eucgr.K02296, Eucgr.K02303,
Eucgr.K02324, Eucgr.K02327, Eucgr.K02333, Eucgr.K02339, Eucgr.K02384, Eucgr.K02389, Eucgr.K02399, Eucgr.K02410, Eucgr.K02418, Eucgr.K02423, Eucgr.K02434, Eucgr.K02439, Eucgr.K02464, Eucgr.K02492, Eucgr.K02514, Eucgr.K02534, Eucgr.K02540, Eucgr.K02545, Eucgr.K02555, Eucgr.K02566, Eucgr.K02570, Eucgr.K02606, Eucgr.K02612, Eucgr.K02614, Eucgr.K02639,
Eucgr.K02651, Eucgr.K02652, Eucgr.K02714, Eucgr.K02733, Eucgr.K02737, Eucgr.K02743, Eucgr.K02744, Eucgr.K02755, Eucgr.K02788, Eucgr.K02800, Eucgr.K02808, Eucgr.K02812, Eucgr.K02828, Eucgr.K02838, Eucgr.K02843, Eucgr.K02861, Eucgr.K02868, Eucgr.K02880, Eucgr.K02881, Eucgr.K02884, Eucgr.K02905, Eucgr.K02907, Eucgr.K02913, Eucgr.K02914, Eucgr.K02937,
Eucgr.K02946, Eucgr.K02947, Eucgr.K02955, Eucgr.K02958, Eucgr.K02960, Eucgr.K02987, Eucgr.K03017, Eucgr.K03043, Eucgr.K03046, Eucgr.K03051, Eucgr.K03054, Eucgr.K03106, Eucgr.K03110, Eucgr.K03114, Eucgr.K03116, Eucgr.K03169, Eucgr.K03171, Eucgr.K03178, Eucgr.K03187, Eucgr.K03200, Eucgr.K03203, Eucgr.K03207, Eucgr.K03208, Eucgr.K03257, Eucgr.K03269,
Eucgr.K03270, Eucgr.K03274, Eucgr.K03290, Eucgr.K03298, Eucgr.K03342, Eucgr.K03354, Eucgr.K03355, Eucgr.K03371, Eucgr.K03384, Eucgr.K03400, Eucgr.K03408, Eucgr.K03420, Eucgr.K03434, Eucgr.K03444, Eucgr.K03458, Eucgr.K03464, Eucgr.K03465, Eucgr.K03475, Eucgr.K03482, Eucgr.K03504, Eucgr.K03510, Eucgr.K03517, Eucgr.K03539, Eucgr.K03543, Eucgr.K03547,
Eucgr.K03559, Eucgr.K03563, Eucgr.K03572, Eucgr.K03592, Eucgr.K03606, Eucgr.K03611, Eucgr.L00001, Eucgr.L00011, Eucgr.L00012, Eucgr.L00040, Eucgr.L00056, Eucgr.L00058, Eucgr.L00069, Eucgr.L00103, Eucgr.L00105, Eucgr.L00113, Eucgr.L00120, Eucgr.L00132, Eucgr.L00133, Eucgr.L00139, Eucgr.L00142, Eucgr.L00144, Eucgr.L00152, Eucgr.L00156, Eucgr.L00182,
Eucgr.L00193, Eucgr.L00194, Eucgr.L00219, Eucgr.L00258, Eucgr.L00259, Eucgr.L00261, Eucgr.L00270, Eucgr.L00323, Eucgr.L00398, Eucgr.L00416, Eucgr.L00463, Eucgr.L00470, Eucgr.L00498, Eucgr.L00542, Eucgr.L00579, Eucgr.L00590, Eucgr.L00611, Eucgr.L00614, Eucgr.L00626, Eucgr.L00628, Eucgr.L00642, Eucgr.L00645, Eucgr.L00678, Eucgr.L00689, Eucgr.L00732,
Eucgr.L00735, Eucgr.L00736, Eucgr.L00751, Eucgr.L00755, Eucgr.L00820, Eucgr.L00828, Eucgr.L00876, Eucgr.L00885, Eucgr.L00886, Eucgr.L00891, Eucgr.L01008, Eucgr.L01017, Eucgr.L01026, Eucgr.L01039, Eucgr.L01068, Eucgr.L01074, Eucgr.L01079, Eucgr.L01085, Eucgr.L01102, Eucgr.L01104, Eucgr.L01109, Eucgr.L01132, Eucgr.L01179, Eucgr.L01180, Eucgr.L01189,
Eucgr.L01197, Eucgr.L01266, Eucgr.L01282, Eucgr.L01283, Eucgr.L01292, Eucgr.L01293, Eucgr.L01298, Eucgr.L01307, Eucgr.L01310, Eucgr.L01337, Eucgr.L01367, Eucgr.L01375, Eucgr.L01395, Eucgr.L01417, Eucgr.L01435, Eucgr.L01449, Eucgr.L01473, Eucgr.L01474, Eucgr.L01487, Eucgr.L01492, Eucgr.L01497, Eucgr.L01541, Eucgr.L01569, Eucgr.L01604, Eucgr.L01673,
Eucgr.L01682, Eucgr.L01713, Eucgr.L01714, Eucgr.L01754, Eucgr.L01759, Eucgr.L01778, Eucgr.L01796, Eucgr.L01806, Eucgr.L01821, Eucgr.L01827, Eucgr.L01842, Eucgr.L01852, Eucgr.L01858, Eucgr.L01860, Eucgr.L01888, Eucgr.L01891, Eucgr.L01951, Eucgr.L01977, Eucgr.L01987, Eucgr.L01999, Eucgr.L02009, Eucgr.L02093, Eucgr.L02111, Eucgr.L02112, Eucgr.L02122,
Eucgr.L02128, Eucgr.L02138, Eucgr.L02174, Eucgr.L02184, Eucgr.L02187, Eucgr.L02191, Eucgr.L02203, Eucgr.L02246, Eucgr.L02264, Eucgr.L02297, Eucgr.L02302, Eucgr.L02321, Eucgr.L02322, Eucgr.L02337, Eucgr.L02343, Eucgr.L02347, Eucgr.L02349, Eucgr.L02364, Eucgr.L02366, Eucgr.L02369, Eucgr.L02375, Eucgr.L02406, Eucgr.L02413, Eucgr.L02424, Eucgr.L02437,
Eucgr.L02484, Eucgr.L02491, Eucgr.L02508, Eucgr.L02525, Eucgr.L02579, Eucgr.L02618, Eucgr.L02629, Eucgr.L02656, Eucgr.L02671, Eucgr.L02686, Eucgr.L02704, Eucgr.L02754, Eucgr.L02767, Eucgr.L02769, Eucgr.L02776, Eucgr.L02839, Eucgr.L02852, Eucgr.L02872, Eucgr.L02884, Eucgr.L02902, Eucgr.L02913, Eucgr.L02929, Eucgr.L02949, Eucgr.L02973, Eucgr.L02980,
Eucgr.L02998, Eucgr.L03099, Eucgr.L03111, Eucgr.L03114, Eucgr.L03139, Eucgr.L03142, Eucgr.L03148, Eucgr.L03170, Eucgr.L03193, Eucgr.L03222, Eucgr.L03223, Eucgr.L03231, Eucgr.L03254, Eucgr.L03258, Eucgr.L03259, Eucgr.L03266, Eucgr.L03268, Eucgr.L03272, Eucgr.L03285, Eucgr.L03286, Eucgr.L03318, Eucgr.L03320, Eucgr.L03336, Eucgr.L03351, Eucgr.L03371,
Eucgr.L03383, Eucgr.L03395, Eucgr.L03401, Eucgr.L03410, Eucgr.L03420, Eucgr.L03437, Eucgr.L03468, Eucgr.L03473, Eucgr.L03490, Eucgr.L03504, Eucgr.L03509, Eucgr.L03533, Eucgr.L03605, Eucgr.L03607, Eucgr.L03617, Eucgr.L03638, Eucgr.L03669, Eucgr.L03680, Eucgr.L03714, Eucgr.L03768
